Regulation of Complement cascade

Organism: Gallus gallus
Source: Reactome R-GGA-977606; GO: regulation of complement activation (GO:0030449)

Inferred computationally, by protein orthology, from the curated human pathway; names of forms and residue numbers follow that pathway's proteins.

PMID: 19730437, 21979047, 16011850, 20720586, 15476920, 18197169

Parent pathway: Complement cascade

Steps, following the curated links (steps without a link are placed after those that make their inputs):

Reaction 1: Complement factor I complex formation
Reaction: CFI(19-335) + CFI(340-583) -> CFI
Compartment: extracellular region
Where:
  CFI = complex of CFI(19-335), CFI(340-583)
PMID: 2956252, 301546
Next: step 3, step 7

Reaction 2: Factor H binds to C3b
Reaction: C3b + CFH(19-1231) -> CFH:C3b
Compartment: extracellular region
Where:
  C3b = complex of C3 beta chain, C3b alpha'
  CFH:C3b = complex of C3b, CFH(19-1231)
PMID: 1067618, 301546
Follows, from another pathway: Cleavage of C3 by C3 convertases (in Activation of C3 and C5)
Next: step 3

Reaction 3: Complement factor I binds to extracellular Factor H:C3b
Reaction: CFH:C3b + CFI -> CFI:CFH:C3b
Compartment: extracellular region
Where:
  CFI:CFH:C3b = complex of CFH:C3b, CFI
PMID: 6219696
Next: step 4

Reaction 4: Factor I inactivates plasma Factor H-bound C3b
Reaction: CFI:CFH:C3b -> iC3b + C3f(1304-1320) + CFH(19-1231) + CFI
Compartment: extracellular region
Enzyme or catalyst: CFI:CFH:C3b, serine-type endopeptidase activity (active unit: CFI) (EC 3.4.21.-)
Where:
  iC3b = complex of C3 beta chain, C3c alpha' chain fragment 1 precursor (C3), C3c alpha' chain fragment 2 (C3)
PMID: 6219696

Reaction 5: Factor H binds host cell surface markers
Reaction: Host cell surface [plasma membrane] + CFH(19-1231) [extracellular region] -> CFH:Host cell surface [plasma membrane]
Where:
  Host cell surface = complex of Sialic acid, Cell surface, Heparins
  Sialic acid = 9-O-acetylneuraminic acid
  CFH:Host cell surface = complex of Host cell surface, CFH(19-1231)
PMID: 16192651, 762425
Next: step 6

Reaction 6: Factor H binds to membrane-associated C3b
Reaction: Cell surface:C3b [plasma membrane] + CFH(19-1231) [extracellular region] -> Cell surface:FH,FHR3:C3b [plasma membrane]
Positive regulators: CFH:Host cell surface [plasma membrane]
Where:
  Cell surface:C3b = complex of C3b, Cell surface
  Cell surface:FH,FHR3:C3b = complex of Cell surface:C3b, CFH(19-1231)
PMID: 1067618
Follows, from another pathway: C3b binds to cell surface (in Alternative complement activation)
Next: step 7

Reaction 7: Complement factor I binds to membrane-associated Factor H:C3b
Reaction: Cell surface:FH,FHR3:C3b [plasma membrane] + CFI [extracellular region] -> CFI:CFH,FHR3:C3b [plasma membrane]
Where:
  CFI:CFH,FHR3:C3b = complex of Cell surface:FH,FHR3:C3b, CFI
PMID: 3848661
Next: step 8

Reaction 8: Factor I inactivates Factor H-boundC3b
Reaction: CFI:CFH,FHR3:C3b [plasma membrane] -> C3f(1304-1320) [extracellular region] + CFI:CFH,FHR3:iC3b [plasma membrane]
Enzyme or catalyst: CFI:CFH,FHR3:C3b [plasma membrane], serine-type endopeptidase activity (active unit: CFI) (EC 3.4.21.-)
Where:
  CFI:CFH,FHR3:iC3b = complex of Cell surface:FH,FHR3:C3b, CFI
PMID: 6219696, 3848661

Reaction 9: C5a binds C5a inhibitor
Reaction: C5(678-751) + IFX-1 (11346) -> C5a:vilobelimab
Compartment: extracellular region
Where:
  C5a:vilobelimab = complex of C5(678-751), IFX-1 (11346)
PMID: 36087611, 40250846, 37332066, 34806021, 35029045, 15771587, 1847994, 33606748, 38943192, 32726800, 38406130, 31440250, 22960554, 25433014
Follows, from another pathway: Activation of C5 (in Activation of C3 and C5)

Reaction 10: Vitronectin (VTN) binds to C5b:C6:C7
Reaction: VTN + C5b:C6:C7 -> VTN:C5b:C6:C7
Compartment: extracellular region
Where:
  C5b:C6:C7 = complex of C6(22-934), C5b, C7(23-843)
  C5b = complex of C5(752-1676), C5(19-673)
  VTN:C5b:C6:C7 = complex of VTN, C5b:C6:C7
PMID: 2465906, 7542572, 2466593
Follows, from another pathway: C7 binds C5b:C6 (in Terminal pathway of complement)

Reaction 11: Thrombin, ELANE cleave C5
Reaction: C5 -> C5bT + C5(678-964)
Compartment: extracellular region
Enzyme or catalyst: activated thrombin (factor IIa), serine-type endopeptidase activity (EC 3.4.21.-)
Where:
  C5 = complex of C5(19-673), C5(678-1676)
  C5bT = complex of C5(965-1676), C5(19-673)
  activated thrombin (factor IIa) = complex of 6 Ca2+, F2(364-622), F2(315-363)
PMID: 10776801, 26489954, 22802338, 20870944

Reaction 12: C3a receptor binds anaphylatoxin C3a
Reaction: C3a(672-748) [extracellular region] + C3AR1L [plasma membrane] -> C3AR1:C3a [plasma membrane]
Where:
  C3AR1:C3a = complex of C3a(672-748), C3AR1L
PMID: 19477527, 19601884, 8702752
Follows, from another pathway: Cleavage of C3 by C3 convertases (in Activation of C3 and C5)
Leads on, in another pathway, to: Liganded Gi-activating GPCRs bind inactive heterotrimeric G-protein Gi (in G alpha (i) signalling events)

Reaction 13: CPN, CPB2 cleave C3a, C5a
Reaction: C3a, C5a -> C3a-desArg, C5a-desArg
Compartment: extracellular region
Enzyme or catalyst: CPB2, metallocarboxypeptidase activity (EC 3.4.17.-)
Where:
  C3a, C5a = any of C3a(672-748), C5(678-751)
  C3a-desArg, C5a-desArg = any of C3a-desArg, C5(678-750)
PMID: 4098172, 6750606, 11939578, 12670702, 15617514, 17157876

Reaction 14: CFHR dimers bind C3b
Reaction: Cell surface:C3b [plasma membrane] + CFHR dimers [extracellular region] -> Cell surface:C3b:CFHR dimers [plasma membrane]
Where:
  CFHR dimers = any of CFHR1 dimer, CFHR2 dimer, CFHR5 dimer, CFHR4 dimer
  CFHR1 dimer = complex of 2 CFH(19-330)
  CFHR2 dimer = complex of 2 CFH(19-270)
  CFHR5 dimer = complex of 2 CFH(19-569)
  CFHR4 dimer = complex of 2 CFH(20-578)
  Cell surface:C3b:CFHR dimers = complex of Cell surface:C3b, CFHR dimers
PMID: 10622723, 23728178, 20843825, 24260121, 23487775

Reaction 15: CD55 (DAF) binds C3bBb, C4bC2a
Reaction: Cell surface:C4b:C2a + 2 C4BPG -> CD55:C4bC2a
Compartment: plasma membrane
Where:
  Cell surface:C4b:C2a = complex of C2, Cell surface:C4b
  Cell surface:C4b = complex of Cell surface, C4b
  C4b = any of deamidated-Q1013-C4A-derived C4b, deamidated, estrer-crosslinked-Q1013-C4B-derived C4b
  deamidated-Q1013-C4A-derived C4b = complex of C4(20-675), dNQ-C4A(757-1446), C4(1454-1744)
  dNQ-C4A(757-1446): with deamidated L-glutamine at 1013
  deamidated, estrer-crosslinked-Q1013-C4B-derived C4b = complex of C4(20-675), C4(1454-1744), dNQ, ester crosslinked-C4B(757-1446)
  dNQ, ester crosslinked-C4B(757-1446): with deamidated L-glutamine at 1013, ester crosslinked residues at 1013
  CD55:C4bC2a = complex of Cell surface:C4b:C2a, C4BPG
PMID: 2420889, 17182573, 11694537
Follows, from another pathway: Formation of Classical C3 convertase (C4b:C2a complex) (in Initial triggering of complement)

Reaction 16: Hydrolysis of internal thioester in C4b
Reaction: H2O + C4A(20-675):C4A(1454-1744):S-(L-isoglutamyl)-L-cysteine-C4A(757-1446) -> deamidated-Q1013-C4A-derived C4b
Compartment: extracellular region
Where:
  C4A(20-675):C4A(1454-1744):S-(L-isoglutamyl)-L-cysteine-C4A(757-1446) = complex of C4(20-675), S-(L-isoglutamyl)-L-cysteine-C4A(757-1446), C4(1454-1744)
  S-(L-isoglutamyl)-L-cysteine-C4A(757-1446): with S-(L-isoglutamyl)-L-cysteine at 1010
PMID: 8495193

Reaction 17: Clusterin binds C5b-C7, C8, C9
Reaction: C5b:C6:C7, C8, C9 + CLU -> CLU:C5b:C6:C7, C8, C9
Compartment: extracellular region
Where:
  C5b:C6:C7, C8, C9 = any of C5b:C6:C7, C8
  C8 = complex of C8G(21-202), C8B(55-591), C8A(31-584)
  CLU = complex of CLU(23-227), CLU(228-449)
  CLU:C5b:C6:C7, C8, C9 = complex of C5b:C6:C7, C8, C9, CLU
PMID: 1660393, 2489042, 2601725, 2780565, 8345200

Reaction 18: C1-Inh binds and inactivates C1r, C1s
Reaction: Antigen:IgG:C1Q:2xActivated C1R:2xActivated C1S [plasma membrane] -> Antigen:IgG:C1Q:2xActivated C1R:SERPING1:2xActivated C1S:SERPING1 [extracellular region]
Where:
  Antigen:IgG:C1Q:2xActivated C1R:2xActivated C1S = complex of Antigen:IgG:C1Q:2x Activated C1R:2x Activated C1S, 4 Ghost homologue of SERPING1
  Antigen:IgG:C1Q:2x Activated C1R:2x Activated C1S = complex of C1Q:2x Activated C1R:2x Activated C1S, Antigen:IgG
  C1Q:2x Activated C1R:2x Activated C1S = complex of 2x Activated C1R:2x Activated C1S, C1Q
  2x Activated C1R:2x Activated C1S = complex of 2 Activated C1S, 2 Activated C1R
  Activated C1S = complex of C1S C-terminal fragment, C1S N-terminal fragment
  Activated C1R = complex of C1R C-terminal fragment, C1R N-terminal fragment
  C1Q = complex of 6 C1Q subunit (C1QA:C1QB:C1QC heterotrimer)
  C1Q subunit (C1QA:C1QB:C1QC heterotrimer) = complex of C1QA(23-245), C1QB(28-253), C1QC(29-245)
  Antigen:IgG = complex of Antigen, IgG
  IgG = complex of 2 Ghost homologue of Ig Antibody Light Chain, 2 IgG Heavy Chain
  IgG Heavy Chain = complex of Ig Heavy Chain V Region, IgG C region
  Ig Heavy Chain V Region = any of Homologues of IgH heavy chain V-III region VH26 precursor, A0A1D5PIR0, Homologues of Ig heavy chain V-III region BRO, Ig heavy chain V-II region ARH-77 homologue A0A1D5PIR0
  Homologues of IgH heavy chain V-III region VH26 precursor = any of IgH  heavy chain V-III region VH26 precursor homologue A0A8V0XA34, IgH  heavy chain V-III region VH26 precursor homologue A0A8V0XA79, IgH  heavy chain V-III region VH26 precursor homologue A0A8V0XA97, IgH  heavy chain V-III region VH26 precursor homologue A0A8V0XAD3, IgH  heavy chain V-III region VH26 precursor homologue A0A8V0XDT2, IgH  heavy chain V-III region VH26 precursor homologue A0A8V0XE11, IgH  heavy chain V-III region VH26 precursor homologue A0A8V0XE86, IgH  heavy chain V-III region VH26 precursor homologue A0A8V0XE96, IgH  heavy chain V-III region VH26 precursor homologue A0A8V0XGU7, IgH  heavy chain V-III region VH26 precursor homologue A0A8V0XH58, IgH  heavy chain V-III region VH26 precursor homologue A0A8V0XJY0, IgH  heavy chain V-III region VH26 precursor homologue A0A8V0XKS3, IgH  heavy chain V-III region VH26 precursor homologue A0A8V0XKX6, IgH  heavy chain V-III region VH26 precursor homologue A0A8V0XKY1, IgH  heavy chain V-III region VH26 precursor homologue A0A8V0XL67, IgH  heavy chain V-III region VH26 precursor homologue A0A8V0XL71, IgH  heavy chain V-III region VH26 precursor homologue A0A8V0XL81, IgH  heavy chain V-III region VH26 precursor homologue A0A8V0ZXR0, IgH  heavy chain V-III region VH26 precursor homologue A0A8V0ZXT0, IgH  heavy chain V-III region VH26 precursor homologue A0A8V0ZYR1, IgH  heavy chain V-III region VH26 precursor homologue A0A8V1A2X7, IgH  heavy chain V-III region VH26 precursor homologue A0A8V1A2Y7, IgH  heavy chain V-III region VH26 precursor homologue A0A8V1A3P2, IgH  heavy chain V-III region VH26 precursor homologue A0A8V1A3W0, IgH  heavy chain V-III region VH26 precursor homologue A0A8V1A609, IgH  heavy chain V-III region VH26 precursor homologue A0A8V1A7S7, IgH  heavy chain V-III region VH26 precursor (LOC101747602)
  Homologues of Ig heavy chain V-III region BRO = any of A0A8V0XA34, A0A8V0XA79, A0A8V0XA97, A0A8V0XAD3, A0A8V0XDT2, A0A8V0XE11, A0A8V0XE86, A0A8V0XE96, A0A8V0XGU7, A0A8V0XH58, A0A8V0XJY0, A0A8V0XKS3, A0A8V0XKX6, A0A8V0XKY1, A0A8V0XL67, A0A8V0XL71, A0A8V0XL81, A0A8V0ZXR0, A0A8V0ZXT0, A0A8V0ZYR1, A0A8V1A2X7, A0A8V1A2Y7, A0A8V1A3P2, A0A8V1A3W0, A0A8V1A609, A0A8V1A7S7, LOC101747602
  IgG C region = any of A0A8V0XEJ5(1-399), A0A8V0XEJ5(1-395), A0A8V0XEJ5(1-446), A0A8V0XEJ5(1-396)
  Antigen:IgG:C1Q:2xActivated C1R:SERPING1:2xActivated C1S:SERPING1 = complex of Antigen:IgG, 2x Activated C1R:SERPING1:2x Activated C1S:SERPING1, C1Q
  2x Activated C1R:SERPING1:2x Activated C1S:SERPING1 = complex of 2 Activated C1R:SERPING1, 2 Activated C1S:SERPING1
  Activated C1R:SERPING1 = complex of Activated C1R, Ghost homologue of SERPING1
  Activated C1S:SERPING1 = complex of Activated C1S, Ghost homologue of SERPING1
PMID: 4178758, 4703226, 11532278, 761607, 5477337, 475762, 760802, 6314572, 110880

Members (52): 11346, A0A1D5PIR0, A0A8V0XA34, A0A8V0XA79, A0A8V0XA97, A0A8V0XAD3, A0A8V0XDT2, A0A8V0XE11, A0A8V0XE86, A0A8V0XE96, A0A8V0XEJ5, A0A8V0XGU7, A0A8V0XH58, A0A8V0XJY0, A0A8V0XKS3, A0A8V0XKX6, A0A8V0XKY1, A0A8V0XL67, A0A8V0XL71, A0A8V0XL81, A0A8V0ZXR0, A0A8V0ZXT0, A0A8V0ZYR1, A0A8V1A2X7, A0A8V1A2Y7, A0A8V1A3P2, A0A8V1A3W0, A0A8V1A609, A0A8V1A7S7, C1QA, C1QB, C1QC, C1R, C1S, C2, C3, C3AR1L, C4, C4BPG, C5, C6, C7, C8A, C8B, C8G, CFH, CFI, CLU, CPB2, F2, LOC101747602, VTN